Gene set: KEGG_CYTOCHROME_B6-F_COMPLEX_SUBUNIT_4
Species: Populus trichocarpa
Database: PlantGSEA
Description: cytochrome b6-f complex subunit 4

Genes (1):
Potri.011G074600
